EMBL GEMs Yersinia ruckeri Big Creek 74: Glutamate metabolism
Organism: Yersinia ruckeri Big Creek 74
7 reactions and 9 genes.
The model file names no subsystems; reactions are grouped by the subsystem or pathway that their identifiers have in BiGG, VMH, KEGG or MetaCyc, so a group may be only a fragment of its pathway.

1. Glutaminase (GLUNpp), EC 6.3.5.5
   L-Glutamine + H2O -> L-Glutamate + Ammonium  (periplasm)
   Genes: ansA or WP_045844539.1

2. Glutamine synthetase (GLNS), EC 6.3.1.2
   ATP + L-Glutamate + Ammonium -> ADP + L-Glutamine + H+ + Phosphate  (cytosol)
   Genes: WP_038244782.1

3. Glutaminase (GLUN), EC 6.3.5.5
   L-Glutamine + H2O -> L-Glutamate + Ammonium  (cytosol)
   Genes: WP_038240810.1 or WP_038240976.1 or WP_045844539.1

4. Glutamate Decarboxylase (GLUDC), EC 4.1.1.15
   L-Glutamate + H+ -> 4-Aminobutanoate + CO2  (cytosol)
   Genes: gad

5. Glutamate dehydrogenase  NAD (GLUDxi), EC 1.4.1.4
   L-Glutamate + H2O + Nicotinamide adenine dinucleotide -> 2-Oxoglutarate + H+ + Nicotinamide adenine dinucleotide - reduced + Ammonium  (cytosol)
   Genes: gdhA

6. Glutamate dehydrogenase (NADP) (GLUDy), EC 1.4.1.4
   L-Glutamate + H2O + Nicotinamide adenine dinucleotide phosphate <-> 2-Oxoglutarate + H+ + Nicotinamide adenine dinucleotide phosphate - reduced + Ammonium  (cytosol)
   Genes: gdhA

7. Glutamate synthase (NADPH) (GLUSy), EC 1.4.1.13
   2-Oxoglutarate + L-Glutamine + H+ + Nicotinamide adenine dinucleotide phosphate - reduced -> 2 L-Glutamate + Nicotinamide adenine dinucleotide phosphate  (cytosol)
   Genes: YR821_RS14700 and WP_045844319.1

Genes: WP_038244782.1, gad, gdhA, WP_038240810.1, WP_038240976.1, WP_045844539.1, ansA, YR821_RS14700, WP_045844319.1